Organism: Clostridium tagluense. Proteins placed by automatic annotation (unreviewed entries).

Sub-pathway: 2-amino-4-hydroxy-6-hydroxymethyl-7,8-dihydropteridine diphosphate from 7,8-dihydroneopterin triphosphate
Step 4 of 4: 2-amino-4-hydroxy-6-hydroxymethyldihydropteridine diphosphokinase (EC 2.7.6.3); dihydroneopterin aldolase (EC 4.1.2.25). Genes: folA_2 (Ctaglu_34600, A0A401UQN6)
  6-hydroxymethyl-7,8-dihydropterin + ATP = (7,8-dihydropterin-6-yl)methyl diphosphate + AMP + H(+) [RHEA:11412]
  7,8-dihydroneopterin = 6-hydroxymethyl-7,8-dihydropterin + glycolaldehyde [RHEA:10540]

Sub-pathway: 7,8-dihydrofolate from 2-amino-4-hydroxy-6-hydroxymethyl-7,8-dihydropteridine diphosphate and 4-aminobenzoate
Step 1 of 2: dihydropteroate synthase (EC 2.5.1.15). Genes: sul (Ctaglu_34590, A0A401UQP2)
  (7,8-dihydropterin-6-yl)methyl diphosphate + 4-aminobenzoate = 7,8-dihydropteroate + diphosphate [RHEA:19949]

Not placed at a step:
Other members. Genes: folA_1 (Ctaglu_18650, A0A401UL88)

Pathway: tetrahydrofolate biosynthesis (cofactor biosynthesis) in Clostridium tagluense.
